Organism: Spizellomyces punctatus DAOM BR117. Proteins placed by automatic annotation (unreviewed entries).

Other members. Genes: SPPG_07555 (A0A0L0H891), SPPG_06290 (A0A0L0HCK6)

Pathway: selenocysteinyl-tRNA(Sec) biosynthesis (aminoacyl-trna biosynthesis) in Spizellomyces punctatus DAOM BR117.
